Pathway: Nitrogen metabolism - Streptomyces citrinus
KEGG pathway scit00910
Organism: Streptomyces citrinus (Prokaryotes > Bacteria > Actinomycetota > Streptomyces)
Genes are placed on KEGG's reference pathway by orthology. The organism may not use every step.
Only part of this genome's gene assignments is listed here.
Class: Metabolism > Energy metabolism

## Dissimilatory nitrate reduction, nitrate => ammonia (module M00530, complete in this genome)
Step 1: Nitrate => Nitrite. Nitrite + Acceptor + H2O <=> Nitrate + Reduced acceptor (R00798, EC 1.7.99.-). Catalysed by nitrate reductase / nitrite oxidoreductase, beta subunit: narH (V2W30_32835); nitrate reductase gamma subunit: narI (V2W30_32825). Alternatively: Nitrate + Hydroquinone <=> Nitrite + Quinone + H2O (R09497, EC 1.7.5.1). Catalysed by nitrate reductase / nitrite oxidoreductase, beta subunit: narH; nitrate reductase gamma subunit: narI.
Step 2: Nitrite => Ammonia. Ammonia + 3 NAD+ + 2 H2O <=> Nitrite + 3 NADH + 3 H+ (R00787, EC 1.7.1.15). Catalysed by nitrite reductase (NADH) small subunit: nirD (V2W30_12915).

## Further reactions
- L-Glutamate <=> Ammonia. L-Glutamate + NADP+ + H2O <=> 2-Oxoglutarate + Ammonia + NADPH + H+ (R00248, EC 1.4.1.13). Catalysed by glutamate synthase (NADPH) large chain: gltB (V2W30_10370).
- L-Glutamine => L-Glutamate. 2 L-Glutamate + NADP+ <=> L-Glutamine + 2-Oxoglutarate + NADPH + H+ (R00114, EC 1.4.1.13). Catalysed by glutamate synthase (NADPH) large chain: gltB.

## Modules complete in this genome
- Dissimilatory nitrate reduction, nitrate => ammonia (M00530)
